L-methionine biosynthesis via de novo pathway in Celeribacter halophilus

Class: Amino-acid biosynthesis. Proteins placed by automatic annotation (unreviewed entries).

Sub-pathway: L-homocysteine from O-succinyl-L-homoserine
Step 1 of 1. Genes: metZ (SAMN04488138_101229, A0A1I3N0D0)
  O-succinyl-L-homoserine + hydrogen sulfide = L-homocysteine + succinate [RHEA:27826]

Sub-pathway: L-homoserine from L-aspartate
Step 1 of 3: aspartate kinase (EC 2.7.2.4). Genes: SAMN04488138_10155 (A0A1I3ML33)
  L-aspartate + ATP = 4-phospho-L-aspartate + ADP [RHEA:23776]
Step 2 of 3: aspartate-semialdehyde dehydrogenase (EC 1.2.1.11). Genes: asd (SAMN04488138_107128, A0A1I3T058)
  L-aspartate 4-semialdehyde + phosphate + NADP(+) = 4-phospho-L-aspartate + NADPH + H(+) [RHEA:24284]

Sub-pathway: L-methionine from L-homocysteine (MetH route)
Step 1 of 1: methionine synthase (EC 2.1.1.13). Genes: SAMN04488138_102235 (A0A1I3P7Y8)
  (6S)-5-methyl-5,6,7,8-tetrahydrofolate + L-homocysteine = (6S)-5,6,7,8-tetrahydrofolate + L-methionine [RHEA:11172]

Sub-pathway: O-acetyl-L-homoserine from L-homoserine
Step 1 of 1: homoserine O-acetyltransferase (EC 2.3.1.31). Genes: metAA (SAMN04488138_1299, A0A1I3WPY7)
  L-homoserine + acetyl-CoA = O-acetyl-L-homoserine + CoA [RHEA:13701]

Not placed at a step:
Other members. Genes: SAMN04488138_10552 (A0A1I3RE28)
